L-threonine biosynthesis in Neisseria arctica

Class: Amino-acid biosynthesis. Proteins placed by automatic annotation (unreviewed entries).

Sub-pathway: L-threonine from L-aspartate
Step 1 of 5: aspartate kinase (EC 2.7.2.4). Genes: PL75_08175 (A0A0J0YQU5)
  L-aspartate + ATP = 4-phospho-L-aspartate + ADP [RHEA:23776]
Step 2 of 5: aspartate-semialdehyde dehydrogenase (EC 1.2.1.11). Genes: asd (PL75_05570, A0A0J0YS61)
  L-aspartate 4-semialdehyde + phosphate + NADP(+) = 4-phospho-L-aspartate + NADPH + H(+) [RHEA:24284]
Step 4 of 5: homoserine kinase (EC 2.7.1.39). Genes: thrB (PL75_10440, A0A0J0YPJ4)
  L-homoserine + ATP = O-phospho-L-homoserine + ADP + H(+) [RHEA:13985]

Not placed at a step:
Other members. Genes: PL75_07505 (A0A0J0YR05)
